Glycerol fermentation in Epichloe festucae Fl1

Class: Polyol metabolism. Proteins placed by automatic annotation (unreviewed entries).

Sub-pathway: glycerone phosphate from glycerol (oxidative route)
Step 2 of 2: glycerone kinase (EC 2.7.1.29); triokinase (EC 2.7.1.28). Genes: C2857_004832 (A0A7S9PU22)
  dihydroxyacetone + ATP = dihydroxyacetone phosphate + ADP + H(+) [RHEA:15773]
  D-glyceraldehyde + ATP = D-glyceraldehyde 3-phosphate + ADP + H(+) [RHEA:13941]
